A KEGG organism pathway
Organism: Emydura macquarii macquarii (eastern short-necked turtle) (Eukaryotes > Animals > Reptiles > Testudines)
The steps and any description are KEGG's general ones. This genome's genes are matched to them by orthology.
Only part of this genome's gene assignments is listed here.

Interactions and regulation (reference wiring, genes placed by orthology):
- Key: -> activation, -| inhibition, => induced expression, =| repressed expression, --- binding, -+- dissociation, ..> indirect effect, -/- lost interaction, ... state change.
- Calcium cation --- GUCA1C group (GUCA1C, GUCA1A, GUCA1B, 137162340 [GUCA1])
- GUCA1C group -| GUCY2D
- GUCY2D -> 3',5'-Cyclic GMP
- RCVRN -| GRK7/GRK1
- RCVRN --- Calcium cation
- Calcium cation --- CALML4 group (CALML4, CALM1, CALM3, CALM2, CALML6, 137144522 [CALM], 137163117 [CALM])
- CALML4 group -| CNGA1/CNGB1
- 3',5'-Cyclic GMP --- CNGA1/CNGB1
- RCVRN -+- Calcium cation
- GRK7/GRK1 -| RHO/137142369 [RHO] (phosphorylation)
- RHO/137142369 [RHO] -> GNB1
- GNB1 -> PDE6B/PDE6G
- SAG -| RHO/137142369 [RHO]
- RGS9 -| GNB1
- Magnesium cation --- GUCA1C group
- GUCA1C group -> GUCY2D
- RHO/137142369 [RHO] --- 11-cis-Retinal
- Retinal --- RHO/137142369 [RHO]
- 3',5'-Cyclic GMP -+- CNGA1/CNGB1

Genes:
- GRK7 (137148534): rhodopsin kinase [K00909; EC 2.7.11.14]
- GRK1 (137157901): rhodopsin kinase [K00909; EC 2.7.11.14]
- 137144522: calmodulin [K02183]
- CALML4 (137158301): calmodulin [K02183]
- CALM1 (137158528): calmodulin [K02183]
- CALM3 (137158855): calmodulin [K02183]
- 137163117: calmodulin [K02183]
- CALM2 (137164316): calmodulin [K02183]
- CALML6 (137165765): calmodulin [K02183]
- 137142369: rhodopsin [K04250]
- RHO (137150414): rhodopsin [K04250]
- GNB1 (137165763): guanine nucleotide-binding protein G(I)/G(S)/G(T) subunit beta-1 [K04536]
- CNGA1 (137141981): cyclic nucleotide gated channel alpha 1 [K04948]
- CNGB1 (137154582): cyclic nucleotide gated channel beta 1 [K04952]
- GUCA1C (137151893): guanylate cyclase activator 1 [K08328]
- GUCA1A (137160249): guanylate cyclase activator 1 [K08328]
- GUCA1B (137160250): guanylate cyclase activator 1 [K08328]
- 137162340: guanylate cyclase activator 1 [K08328]
- GUCY2D (137156830): guanylate cyclase 2D/E [K12321; EC 4.6.1.2]
- SLC24A1 (137158032): solute carrier family 24 (sodium/potassium/calcium exchanger), member 1 [K13749]
- PDE6B (137156593): rod cGMP-specific 3',5'-cyclic phosphodiesterase subunit beta [K13756; EC 3.1.4.35]
- PDE6G (137152829): retinal rod rhodopsin-sensitive cGMP 3',5'-cyclic phosphodiesterase subunit gamma [K13759]
- RCVRN (137143104): recoverin [K13764]
- RGS9 (137152839): regulator of G-protein signaling 9 [K13765]
- SAG (137146978): S-arrestin [K19627]

This pathway is Phototransduction - Emydura macquarii macquarii (eastern short-necked turtle).
KEGG pathway emq04744
Class: Organismal Systems > Sensory system

Phototransduction is a biochemical process by which the photoreceptor cells generate electrical signals in response to captured photons. The vertebrate cascade starts with the absorption of photons by the photoreceptive pigments, the rhodopsins, which consist of a membrane embedded chromophore, 11-cis-retinal, and a G-protein-coupled receptor, opsin. The photon isomerizes 11-cis-retinal to all-trans-retinal which induces a structural change that activates the opsin. This triggers hydrolysis of cGMP by activating a transducinphosphodiesterase 6 (PDE6) cascade, which results in closure of the cGMP-gated cation channels (CNG) in the plasma membrane and membrane hyperpolarization. The hyperpolarization of the membrane potential of the photoreceptor cell modulates the release of neurotransmitters to downstream cells. Recovery from light involves the deactivation of the light- activated intermediates: photolyzed rhodopsin is phosphorylated by rhodopsin kinase (RK) and subsequently capped off by arrestin; GTP-binding transducin alpha subunit deactivates through a process that is stimulated by RGS9.
